MapMan bin: Chromatin organisation > nucleosome remodeling > other chromatin remodeling activities > SSO1653-like group
Species: Micromonas commoda
Database: MapMan bin assignment (PLAZA 5.0)
Identifier: 12.4.8.2
Parent bin: Chromatin organisation > nucleosome remodeling > other chromatin remodeling activities
Child terms with annotated genes: Chromatin organisation > nucleosome remodeling > other chromatin remodeling activities > SSO1653-like group > chromatin remodeling factor (SHPRH) (1); Chromatin organisation > nucleosome remodeling > other chromatin remodeling activities > SSO1653-like group > chromatin remodeling factor (Mot1) (1); Chromatin organisation > nucleosome remodeling > other chromatin remodeling activities > SSO1653-like group > chromatin remodeling factor (ERCC6) (1)

Chromatin organisation > nucleosome remodeling > other chromatin remodeling activities > SSO1653-like group > chromatin remodeling factor (SHPRH) (1):
MCO04G441

Chromatin organisation > nucleosome remodeling > other chromatin remodeling activities > SSO1653-like group > chromatin remodeling factor (Mot1) (1):
MCO02G056

Chromatin organisation > nucleosome remodeling > other chromatin remodeling activities > SSO1653-like group > chromatin remodeling factor (ERCC6) (1):
MCO05G027
